Fatty acid activation in Gloeobacter kilaueensis JS1
Subsystem of EMBL GEMs Gloeobacter kilaueensis JS1, a genome-scale metabolic model of Gloeobacter kilaueensis JS1. It holds 3 reactions and 4 genes.
The model file names no subsystems; reactions are grouped by the subsystem or pathway that their identifiers have in BiGG, VMH, KEGG or MetaCyc, so a group may be only a fragment of its pathway.

1. Fatty acid  CoA ligase  hexadecanoate, EC 6.2.1.3
   ATP + CoA + Hexadecanoate (n-C16:0) => AMP + Palmitoyl-CoA (n-C16:0CoA) + Diphosphate  (cytosol)
   Genes: WP_023171435.1 or WP_023171507.1 or WP_023173015.1 or WP_023173201.1

2. Fatty acid  CoA ligase  hexadecenoate
   ATP + CoA + Hexadecenoate (n-C16:1) => AMP + Hexadecenoyl-CoA (n-C16:1CoA) + Diphosphate  (cytosol)
   Genes: WP_023171435.1 or WP_023171507.1 or WP_023173015.1

3. Fatty acid  CoA ligase  octadecenoate
   ATP + CoA + Octadecenoate (n-C18:1) => AMP + Octadecenoyl-CoA (n-C18:1CoA) + Diphosphate  (cytosol)
   Genes: WP_023171435.1 or WP_023171507.1 or WP_023173015.1

Genes: WP_023171435.1, WP_023171507.1, WP_023173015.1, WP_023173201.1